Target: NUP85
Organism: Homo sapiens
Evidence: text mining, prediction, high-throughput screens or automatic expansion of pathway diagrams; not curated as such by hand
Identifier: Q9BW27
Protein name: Nuclear pore complex protein Nup85

Text-mined or predicted regulation:
- Transcription factors without a cited paper, each regulates transcription of NUP85: BMAL1, BRF2, GLYR1, ZNF384 [ReMap, DoRothEA confidence D]; CEBPA, CTCF, EGR1, ETS1, FOS, FOXA1, MITF [PAZAR, DoRothEA confidence D]; E2F4 [ARACNe-GTEx, PAZAR, DoRothEA confidence D]; NR3C1 [ENCODE-proximal]; SNAPC4 [ARACNe-GTEx, ReMap, DoRothEA confidence C]